Ucp1
Organism: Rattus norvegicus (translated from human by orthology)
Evidence: text mining, prediction, high-throughput screens or automatic expansion of pathway diagrams; not curated as such by hand
Identifier: P04633
Protein name: Mitochondrial brown fat uncoupling protein 1

Text-mined or predicted regulation:
Rara induces transcription of Ucp1 [ExTRI; PMID 10600643, 22561685]
A0A8I6APA0 induces transcription of Ucp1 [ExTRI; PMID 19194461]
A6HJ62 induces transcription of Ucp1 [ExTRI; PMID 14966273]
A6HTZ6 induces transcription of Ucp1 [ExTRI; PMID 9618150]
B2DBE3 induces transcription of Ucp1 [ExTRI; PMID 20709022]
D3ZGG0 induces transcription of Ucp1 [GEREDB; PMID 19906816]
Esrra (Steroid hormone receptor ERR1) induces transcription of Ucp1 [GEREDB; PMID 20101261]
Jun (Transcription factor Jun) represses transcription of Ucp1 [ExTRI, GEREDB; PMID 9658406]
Klf11 induces transcription of Ucp1 [ExTRI; PMID 20709022]
Nr1h3 induces transcription of Ucp1 [ExTRI; PMID 18195045]
Nr3c1 represses transcription of Ucp1 [GEREDB; PMID 11254472]
Nr3c2 represses transcription of Ucp1 [GEREDB; PMID 11254472]
Nr4a1 (Nuclear receptor subfamily 4 group A member 1) represses transcription of Ucp1 [GEREDB; PMID 16219868]
Nrf1 induces transcription of Ucp1 [GEREDB; PMID 17397829]
Ppard induces transcription of Ucp1 [GEREDB; PMID 14677574]
Tfam (Transcription factor A, mitochondrial) induces transcription of Ucp1 [GEREDB; PMID 17397829]
Thra (Thyroid hormone receptor alpha) induces transcription of Ucp1 [ExTRI; PMID 9529258]
Transcription factors without a cited paper, each regulates transcription of Ucp1: A0A0G2JSI8, A6KCI3 [RegNetwork, TRED, DoRothEA confidence D]; A0A8I6AEB9 [ReMap, DoRothEA confidence D]; Hnf4a, Tal1 [PAZAR, DoRothEA confidence D]